Cellular respiration > oxidative phosphorylation > cytochrome c oxidase complex > core components > component COX6b
Spirodela polyrhiza, MapMan bin assignment (PLAZA 5.0)

Identifier: 2.4.5.1.7
Parent bin: Cellular respiration > oxidative phosphorylation > cytochrome c oxidase complex > core components

Genes assigned to this bin (2):
- Spipo2G0045200
- Spipo5G0009200
